Organism: Cyanidioschyzon merolae
Source: MapMan bin assignment (Mercator4 X4, Ensembl Plants 39)

Genes assigned to this bin (1):
- CYME_CMT351C (eukaryotic translation initiation factor eIF-6)

MapMan bin: Protein biosynthesis > translation initiation > eIF6 ribosome assembly factor
Identifier: 17.3.4
Parent bin: Protein biosynthesis > translation initiation
